Pathway: Biosynthesis of siderophore group nonribosomal peptides - Klebsiella michiganensis E718
KEGG pathway koe01053
Organism: Klebsiella michiganensis E718 (Prokaryotes > Bacteria > Enterobacteria > Klebsiella)
Projected from a reference pathway through KEGG orthologs, so not all of it need apply to this organism.
Class: Metabolism > Metabolism of terpenoids and polyketides

## Reactions
Chorismate <=> Isochorismate (R01717, EC 5.4.4.2). Catalysed by isochorismate synthase: A225_1608; menaquinone-specific isochorismate synthase: A225_4157.
Isochorismate => (2S,3S)-2,3-Dihydro-2,3-dihydroxybenzoate. Isochorismate + H2O <=> (2S,3S)-2,3-Dihydro-2,3-dihydroxybenzoate + Pyruvate (R03037, EC 3.3.2.1). Catalysed by bifunctional isochorismate lyase / aryl carrier protein: A225_1610.
(2S,3S)-2,3-Dihydro-2,3-dihydroxybenzoate => 2,3-Dihydroxybenzoate. (2S,3S)-2,3-Dihydro-2,3-dihydroxybenzoate + NAD+ <=> 2,3-Dihydroxybenzoate + NADH + H+ (R01505, EC 1.3.1.28). Catalysed by 2,3-dihydro-2,3-dihydroxybenzoate dehydrogenase: A225_1611.
2,3-Dihydroxybenzoate => Enterochelin. 6 ATP + 3 2,3-Dihydroxybenzoate + 3 L-Serine <=> Enterochelin + 6 AMP + 6 Diphosphate (R07644, EC 6.3.2.14). Catalysed by bifunctional isochorismate lyase / aryl carrier protein: A225_1610; enterobactin synthetase component D / holo-[acyl-carrier protein] synthase: A225_1596; 2,3-dihydroxybenzoate---[aryl-carrier protein] ligase: A225_1609; L-serine---[L-seryl-carrier protein] ligase: A225_1600.
Isochorismate => Salicylate. Isochorismate <=> Salicylate + Pyruvate (R06602, EC 4.2.99.21). Catalysed by salicylate synthetase: A225_2987; isochorismate pyruvate lyase: A225_2218.

## Other genes on the map
A225_1612: Proofreading thioesterase in enterobactin biosynthesis EntH [K24147]
A225_2996: iron aquisition 2,3-dihydroxybenzoate-AMP ligase [K04783; EC 6.3.2.-]
A225_2992: iron aquisition yersiniabactin synthesis enzyme (Irp2) [K04784]
A225_2994: iron aquisition yersiniabactin synthesis enzyme (Irp3) [K04785]
A225_2993: iron aquisition yersiniabactin synthesis enzyme (Irp1,polyketide synthetase) [K04786]

## Compounds on the reference map, across all species
Citrate; 2,3-Dihydroxybenzoate; 3,4-Dihydroxybenzoate; Chorismate; Spermidine; Salicylate; Isochorismate; 3-Dehydroshikimate; (2S,3S)-2,3-Dihydro-2,3-dihydroxybenzoate; Enterochelin; Vibriobactin; Pyochelin; Yersiniabactin; Mycobactin S; Corynebactin; Myxochelin A; Myxochelin B; 3,4-Dihydroxybenzoyl-[aryl-carrier protein]; (3,4-Dihydroxybenzoyl)adenylate; N-Citryl-spermidine; N1-(3,4-Dihydroxybenzoyl)-N8-citryl spermidine; N8,N'8-Citryl-bis(spermidine); N1-(3,4-Dihydroxybenzoyl)-N8,N'8-citryl-bis(spermidine); Petrobactin

## Related pathways
Phenylalanine, tyrosine and tryptophan biosynthesis
